AMP biosynthesis via salvage pathway in Arthrobotrys flagrans

Class: Purine metabolism. Proteins placed by automatic annotation (unreviewed entries).

Sub-pathway: AMP from adenine
Step 1 of 1: adenine phosphoribosyltransferase (EC 2.4.2.7). Genes: DFL_005381 (A0A437A7N1)
  AMP + diphosphate = 5-phospho-alpha-D-ribose 1-diphosphate + adenine [RHEA:16609]

Sub-pathway: AMP from adenosine
Step 1 of 1: adenosine kinase (EC 2.7.1.20). Genes: DFL_002245 (A0A437AAZ3)
  adenosine + ATP = AMP + ADP + H(+) [RHEA:20824]
